One subsystem of AGORA2 Lachnospiraceae nov ERR1022436, a genome-scale metabolic model of Lachnospiraceae nov ERR1022436, version 2.01: 11 reactions and 12 genes.
Reactions are grouped by the subsystem they have in other AGORA2 strains.

1. ATP phosphoribosyltransferase, EC 2.4.2.17
   ATP + 5-Phospho-alpha-D-ribose 1-diphosphate → Diphosphate + 1-(5-Phosphoribosyl)-ATP  (cytoplasm)
   Genes: ERR1022436.contigs.RAST.CDS.3652 or (ERR1022436.contigs.RAST.CDS.3653 and unknown gene)

2. phosphoribosyl-ATP pyrophosphatase, EC 3.6.1.31
   H2O + 1-(5-Phosphoribosyl)-ATP → H+ + Diphosphate + 1-(5-Phosphoribosyl)-AMP  (cytoplasm)
   Genes: ERR1022436.contigs.RAST.CDS.3649 and ERR1022436.contigs.RAST.CDS.3649

3. phosphoribosyl-AMP cyclohydrolase, EC 3.5.4.19
   H2O + 1-(5-Phosphoribosyl)-AMP → 1-(5-Phosphoribosyl)-5-[(5-phosphoribosylamino)methylideneamino]imidazole-4-carboxamide  (cytoplasm)
   Genes: ERR1022436.contigs.RAST.CDS.3649 and ERR1022436.contigs.RAST.CDS.3649

4. 1-(5-phosphoribosyl)-5-[(5-phosphoribosylamino)methylideneamino)imidazole-4-carboxamide isomerase, EC 5.3.1.16
   1-(5-Phosphoribosyl)-5-[(5-phosphoribosylamino)methylideneamino]imidazole-4-carboxamide ⇌ 5-[(5-phospho-1-deoxyribulos-1-ylamino)methylideneamino]-1-(5-phosphoribosyl)imidazole-4-carboxamide  (cytoplasm)
   Genes: ERR1022436.contigs.RAST.CDS.3649 or ERR1022436.contigs.RAST.CDS.2624

5. Imidazole-glycerol-3-phosphate synthase, EC 2.4.2.-
   L-glutamine + 5-[(5-phospho-1-deoxyribulos-1-ylamino)methylideneamino]-1-(5-phosphoribosyl)imidazole-4-carboxamide → 5-Amino-1-(5-Phospho-D-ribosyl)imidazole-4-carboxamide + D-erythro-1-(Imidazol-4-yl)glycerol 3-phosphate + L-glutamate + H+  (cytoplasm)
   Genes: ERR1022436.contigs.RAST.CDS.995 and ERR1022436.contigs.RAST.CDS.994

6. imidazoleglycerol-phosphate dehydratase, EC 4.2.1.19
   D-erythro-1-(Imidazol-4-yl)glycerol 3-phosphate → H2O + 3-(Imidazol-4-yl)-2-oxopropyl phosphate  (cytoplasm)
   Genes: ERR1022436.contigs.RAST.CDS.3650

7. Histidinol-phosphate aminotransferase (EC 2.6.1.9)
   2-Oxoglutarate + L-Histidinol phosphate ⇌ L-glutamate + 3-(Imidazol-4-yl)-2-oxopropyl phosphate  (cytoplasm)
   Genes: ERR1022436.contigs.RAST.CDS.3106 and unknown gene

8. histidinol-phosphatase, EC 3.1.3.15
   H2O + L-Histidinol phosphate → L-Histidinol + phosphate  (cytoplasm)
   Genes: ERR1022436.contigs.RAST.CDS.2848

9. L-histidinol:NAD+ oxidoreductase
   L-Histidinol + NAD+ ⇌ H+ + L-Histidinal + NADH  (cytoplasm)
   Genes: ERR1022436.contigs.RAST.CDS.3651

10. L-histidinal:NAD+ oxidoreductase
   H2O + L-Histidinal + NAD+ → 2 H+ + L-histidine + NADH  (cytoplasm)
   Genes: ERR1022436.contigs.RAST.CDS.3651

11. Imidazole Acetaldeyde Dehydrogenase, EC 1.2.1.3
   H2O + imidazole-4-acetaldehyde + NAD+ → 2 H+ + imidazol-4-ylacetate + NADH  (cytoplasm)
   Genes: ERR1022436.contigs.RAST.CDS.1972 or ERR1022436.contigs.RAST.CDS.2779

Genes: ERR1022436.contigs.RAST.CDS.3652, ERR1022436.contigs.RAST.CDS.3653, ERR1022436.contigs.RAST.CDS.3651, ERR1022436.contigs.RAST.CDS.2848, ERR1022436.contigs.RAST.CDS.3106, ERR1022436.contigs.RAST.CDS.995, ERR1022436.contigs.RAST.CDS.994, ERR1022436.contigs.RAST.CDS.3650, ERR1022436.contigs.RAST.CDS.1972, ERR1022436.contigs.RAST.CDS.2779, ERR1022436.contigs.RAST.CDS.3649, ERR1022436.contigs.RAST.CDS.2624

Subsystem: Histidine metabolism